One subsystem of AGORA2 Rothia dentocariosa M567, a genome-scale metabolic model of Rothia dentocariosa M567, version 2.01: 7 reactions and 7 genes.

1. ATP:2-deoxy-5-hydroxymethylcytidine-5-diphosphate phosphotransferase
   2-Deoxy-5-hydroxymethylcytidine-5-diphosphate + ATP <-> 2-Deoxy-5-hydroxymethylcytidine-5-triphosphate + ADP  (cytosol)
   Genes: WP_004004823.1

2. Cytidine Deaminase, EC 3.5.4.5
   Cytidine + H2O + H+ -> Ammonium + Uridine  (cytosol)
   Genes: HMPREF0734_RS08115

3. dCMP deaminase irreversible
   dCMP + H2O + H+ -> dUMP + Ammonium  (cytosol)
   Genes: WP_037231377.1

4. Deoxycytidine Deaminase, EC 3.5.4.5
   Deoxycytidine + H2O + H+ -> Deoxyuridine + Ammonium  (cytosol)
   Genes: HMPREF0734_RS08115

5. DUTP Diphosphatase, EC 3.6.1.-, 3.6.1.23, 3.6.1.9
   dUTP + H2O -> dUMP + H+ + Diphosphate  (cytosol)
   Genes: (HMPREF0734_RS00725 or WP_004004487.1) or HMPREF0734_RS01660

6. 5, 6-Dihydrouracil:NAD+ Oxidoreductase, EC 1.3.1.1
   5,6-dihydrouracil + NAD+ -> H+ + NADH + uracil  (cytosol)
   Genes: WP_037230796.1

7. 5, 6-Dihydrothymine:NAD+ Oxidoreductase, EC 1.3.1.1
   H+ + NADH + Thymine -> 5,6-dihydrothymine + NAD+  (cytosol)
   Genes: WP_037230796.1

Subsystem: Pyrimidine catabolism